One subsystem of KBase model GCF_000230735.2, a genome-scale metabolic model of Natrinema pellirubrum DSM 15624: 3 reactions and 3 genes.
The model file names no subsystems; reactions are grouped by the subsystem or pathway that their identifiers have in BiGG, VMH, KEGG or MetaCyc, so a group may be only a fragment of its pathway.

reaction | equation | compartment | EC | gene rule | PMID
6-Carboxyhexanoyl-CoA:L-alanine C-carboxyhexanoyltransferase (decarboxylating) | L-Alanine + H+ + Pimeloyl-CoA -> CoA + CO2 + 8-Amino-7-oxononanoate | cytosol | 2.3.1.47 | bioF [NATPE_RS07475] | -
S-Adenosyl-L-methionine:8-amino-7-oxononanoate aminotransferase | S-Adenosyl-L-methionine + 8-Amino-7-oxononanoate <-> 7-8-Diaminononanoate + S-Adenosyl-4-methylthio-2-oxobutanoate | cytosol | 2.6.1.62 | NATPE_RS08790 | -
7,8-Diaminononanoate:carbon-dioxide cyclo-ligase | ATP + CO2 + 7-8-Diaminononanoate -> ADP + Phosphate + 3 H+ + Dethiobiotin | cytosol | 6.3.3.3 | bioD [NATPE_RS07480] | -

Genes: NATPE_RS08790, bioD, bioF

Subsystem: Biotin metabolism